Hydrogen sulfide biosynthesis in Ochrobactrum soli

Class: Sulfur metabolism. Proteins placed by automatic annotation (unreviewed entries).

Sub-pathway: sulfite from sulfate
Step 1 of 3: sulfate adenylyltransferase (EC 2.7.7.4). Genes: cysD (HKX02_01475, A0A2P9HJT9)
  sulfate + ATP + H(+) = adenosine 5'-phosphosulfate + diphosphate [RHEA:18133]
Step 1 of 3: sulfate adenylyltransferase (EC 2.7.7.4); adenylyl-sulfate kinase (EC 2.7.1.25). Genes: cysN (HKX02_01470, A0A849KNB0)
  sulfate + ATP + H(+) = adenosine 5'-phosphosulfate + diphosphate [RHEA:18133]
  adenosine 5'-phosphosulfate + ATP = 3'-phosphoadenylyl sulfate + ADP + H(+) [RHEA:24152]
